PpGpp biosynthesis in Rouxiella aceris

Class: Purine metabolism. Proteins placed by automatic annotation (unreviewed entries).

Sub-pathway: ppGpp from GDP
Step 1 of 1: guanosine-3',5'-bis(diphosphate) 3'-diphosphatase (EC 3.1.7.2). Genes: spoT (GW590_21405, A0A848MQJ3)
  guanosine 3',5'-bis(diphosphate) + H2O = GDP + diphosphate + H(+) [RHEA:14253]

Sub-pathway: ppGpp from GTP
Step 2 of 2: guanosine-5'-triphosphate,3'-diphosphate diphosphatase (EC 3.6.1.40). Genes: ppx (GW590_22880, A0A848MRI5)
  guanosine 3'-diphosphate 5'-triphosphate + H2O = guanosine 3',5'-bis(diphosphate) + phosphate + H(+) [RHEA:13073]
